Lipid metabolism > fatty acid biosynthesis > fatty acid desaturation > delta-9 stearoyl-ACP desaturase
Coffea canephora, MapMan bin assignment (PLAZA 5.0)

Identifier: 5.1.7.2
Parent bin: Lipid metabolism > fatty acid biosynthesis > fatty acid desaturation

Genes assigned to this bin (4):
- Cc09_g04120
- Cc03_g14350
- Cc10_g12850
- Cc03_g14260
